A KEGG organism pathway
Organism: Paenarthrobacter aurescens (Prokaryotes > Bacteria > Actinomycetota > Paenarthrobacter)
The steps and any description are KEGG's general ones. This genome's genes are matched to them by orthology.

Reaction sequence 1:
1) D-Glucose 1-phosphate => dTDP-glucose. dTTP + D-Glucose 1-phosphate <=> Diphosphate + dTDP-glucose (R02328, EC 2.7.7.24). Catalysed by glucose-1-phosphate thymidylyltransferase: rfbA (AAur_3159), rfbA (AAur_2166).
2) dTDP-glucose => dTDP-4-oxo-6-deoxy-D-glucose. dTDP-glucose <=> dTDP-4-oxo-6-deoxy-D-glucose + H2O (R06513, EC 4.2.1.46). Catalysed by dTDP-glucose 4,6-dehydratase: rfbB (AAur_3160), rfbB (AAur_2165).
3) dTDP-4-oxo-6-deoxy-D-glucose <=> dTDP-4-dehydro-beta-L-rhamnose (R06514, EC 5.1.3.13). Catalysed by dTDP-4-dehydrorhamnose 3,5-epimerase/reductase: rfbC_rfbD (AAur_3161), rfbC_rfbD (AAur_2164).
4) dTDP-4-dehydro-beta-L-rhamnose => dTDP-L-rhamnose. dTDP-L-rhamnose + NADP+ <=> dTDP-4-dehydro-beta-L-rhamnose + NADPH + H+ (R02777, EC 1.1.1.133). Catalysed by dTDP-4-dehydrorhamnose 3,5-epimerase/reductase: rfbC_rfbD.

Compounds on the reference map, across all species:
D-Glucose 1-phosphate; dTDP-4-dehydro-beta-L-rhamnose; dTDP-glucose; dTDP-6-deoxy-beta-L-talose; dTDP-L-rhamnose; dTDP-4-amino-4,6-dideoxy-D-glucose; dTDP-D-glucuronate; dTDP-3,4-dioxo-2,6-dideoxy-D-glucose; dTDP-D-fucose; dTDP-4-dimethylamino-4,6-dideoxy-5-C-methyl-D-allose; dTDP-4-oxo-5-C-methyl-L-rhamnose; dTDP-4-amino-4,6-dideoxy-5-C-methyl-D-allose; dTDP-4-oxo-6-deoxy-D-glucose; dTDP-3-oxo-6-deoxy-D-glucose; dTDP-3-oxo-4,6-dideoxy-D-glucose; dTDP-3-amino-3,4,6-trideoxy-D-glucose; dTDP-D-desosamine; dTDP-6-deoxy-D-allose; dTDP-3-methyl-4-oxo-2,6-dideoxy-L-allose; dTDP-L-mycarose; Maltol; dTDP-L-megosamine; dTDP-L-olivose; dTDP-L-oleandrose; dTDP-4-oxo-2,6-dideoxy-D-glucose; dTDP-3-amino-3,6-dideoxy-D-glucose; dTDP-4-oxo-6-deoxy-D-allose; dTDP-4-oxo-2,6-dideoxy-L-mannose; dTDP-4-oxo-2,6-dideoxy-D-allose; dTDP-D-mycaminose; dTDP-3-amino-2,3,6-trideoxy-4-keto-D-glucose; dTDP-5-dimethyl-L-lyxose; dTDP-3-oxo-2,6-dideoxy-D-glucose; dTDP-2,6-dideoxy-D-kanosamine; dTDP-D-angolosamine; dTDP-4-oxo-2,3,6-trideoxy-D-glucose; dTDP-4-amino-2,3,4,6-tetradeoxy-D-glucose; dTDP-D-forosamine; dTDP-3-methyl-4-oxo-2,6-dideoxy-D-glucose; dTDP-3-amino-3,6-dideoxy-alpha-D-galactopyranose; dTDP-3-dimethylamino-3,6-dideoxy-alpha-D-galactopyranose; dTDP-3-dehydro-6-deoxy-alpha-D-galactopyranose; dTDP-3-acetamido-3,6-dideoxy-alpha-D-galactopyranose; dTDP-alpha-D-fucofuranose; dTDP-3-O-methyl-4-oxo-2,6-dideoxy-L-mannose; dTDP-3-N,N-dimethylamino-2,3,6-trideoxy-4-keto-D-glucose; dTDP-3-N,N-dimethylamino-4-oxo-2,3,6-trideoxy-L-allose; dTDP-4-hydroxyamino-4,6-dideoxy-alpha-D-glucose; dTDP-4-deoxy-4-thio-alpha-D-digitoxose; dTDP-3-O-methyl-beta-L-rhamnose; dTDP-4-oxo-alpha-D-xylose; dTDP-4-oxo-2-deoxy-alpha-D-pentos-2-ene; dTDP-4-oxo-2-deoxy-beta-L-xylose; dTDP-4-amino-2,4-dideoxy-beta-L-xylose; dTDP-4-methylamino-2,4-dideoxy-beta-L-xylose; dTDP-4-ethylamino-3-O-methyl-2,4-dideoxy-L-threo-pentopyranose; dTDP-3-methyl-4-oxo-alpha-D-ribopyranose; dTDP-madurosamine

This pathway is Polyketide sugar unit biosynthesis - Paenarthrobacter aurescens.
KEGG pathway aau00523
Class: Metabolism > Metabolism of terpenoids and polyketides

Modules complete in this genome:
dTDP-L-Rha biosynthesis, Glc-1P => dTDP-L-Rha (M00793)

Related pathways:
Novobiocin biosynthesis; Amino sugar and nucleotide sugar metabolism; Streptomycin biosynthesis; Biosynthesis of enediyne antibiotics
